UMP biosynthesis via de novo pathway in Channa argus

Class: Pyrimidine metabolism. Proteins placed by automatic annotation (unreviewed entries).

Sub-pathway: (S)-dihydroorotate from bicarbonate
Step 2 of 3: aspartate carbamoyltransferase (EC 2.1.3.2); carbamoyl-phosphate synthase (glutamine-hydrolyzing) (EC 6.3.5.5); dihydroorotase (EC 3.5.2.3); carbamoyl-phosphate synthase (ammonia) (EC 6.3.4.16); glutaminase (EC 3.5.1.2). Genes: EXN66_Car018812 (A0A6G1QKY1)
  carbamoyl phosphate + L-aspartate = N-carbamoyl-L-aspartate + phosphate + H(+) [RHEA:20013]
  hydrogencarbonate + L-glutamine + 2 ATP + H2O = carbamoyl phosphate + L-glutamate + 2 ADP + phosphate + 2 H(+) [RHEA:18633]
  (S)-dihydroorotate + H2O = N-carbamoyl-L-aspartate + H(+) [RHEA:24296]
  hydrogencarbonate + NH4(+) + 2 ATP = carbamoyl phosphate + 2 ADP + phosphate + 2 H(+) [RHEA:18029]
  L-glutamine + H2O = L-glutamate + NH4(+) [RHEA:15889]

Sub-pathway: orotate from (S)-dihydroorotate (quinone route)
Step 1 of 1: dihydroorotate dehydrogenase (quinone) (EC 1.3.5.2). Genes: EXN66_Car002196 (A0A6G1P8S6)
  (S)-dihydroorotate + a quinone = orotate + a quinol [RHEA:30187]

Sub-pathway: UMP from orotate
Step 2 of 2: orotidine-5'-phosphate decarboxylase (EC 4.1.1.23); orotate phosphoribosyltransferase (EC 2.4.2.10). Genes: EXN66_Car010747 (A0A6G1PXK6), EXN66_Car010748 (A0A6G1PXS9)
  orotidine 5'-phosphate + H(+) = UMP + CO2 [RHEA:11596]
  orotidine 5'-phosphate + diphosphate = orotate + 5-phospho-alpha-D-ribose 1-diphosphate [RHEA:10380]
